One subsystem of EMBL GEMs Cellulophaga fucicola DSM 24786, a genome-scale metabolic model of Cellulophaga fucicola DSM 24786: 11 reactions and 11 genes.
The model file names no subsystems; reactions are grouped by the subsystem or pathway that their identifiers have in BiGG, VMH, KEGG or MetaCyc, so a group may be only a fragment of its pathway.

- L-Aspartate + ATP <=> 4-Phospho-L-aspartate + ADP in the cytosol. Aspartate kinase (EC 2.7.2.4), encoded by WP_072301719.1 or WP_072304410.1.
- L-Aspartate 4-semialdehyde + NADP+ + Phosphate <=> 4-Phospho-L-aspartate + H+ + NADPH in the cytosol. Aspartate-semialdehyde dehydrogenase (EC 1.2.1.11), encoded by WP_072303914.1.
- L-Allo-threonine + NADP+ <=> L-2-Amino-3-oxobutanoate + H+ + NADPH in the cytosol. L-allo-threonine dehydrogenase (EC 1.1.1.381), encoded by WP_072304245.1.
- L-Homoserine + NADP+ <=> L-Aspartate 4-semialdehyde + H+ + NADPH in the cytosol. Homoserine dehydrogenase (NADPH) (EC 1.1.1.3), encoded by WP_072301719.1.
- L-Aspartate 4-semialdehyde + Pyruvate => 2,3-Dihydrodipicolinate + H+ + 2 H2O in the cytosol. Dihydrodipicolinate synthase, encoded by WP_072302596.1.
- H2O + N-Succinyl-LL-2,6-diaminoheptanedioate => LL-2,6-Diaminoheptanedioate + Succinate in the cytosol. Succinyl-diaminopimelate desuccinylase (EC 3.5.1.18), encoded by WP_072304560.1.
- LL-2,6-Diaminoheptanedioate <=> Meso-2,6-Diaminoheptanedioate in the cytosol. Diaminopimelate epimerase (EC 5.1.1.7), encoded by WP_072302613.1.
- Meso-2,6-Diaminoheptanedioate + H+ => CO2 + L-Lysine in the cytosol. Diaminopimelate decarboxylase (EC 4.1.1.20), encoded by WP_072302727.1.
- 2-Oxoglutarate + N-Succinyl-LL-2,6-diaminoheptanedioate <=> L-Glutamate + N-Succinyl-2-L-amino-6-oxoheptanedioate in the cytosol. Succinyldiaminopimelate transaminase (EC 2.6.1.17), encoded by WP_072303356.1.
- H2O + Succinyl-CoA + 2,3,4,5-Tetrahydrodipicolinate => CoA + N-Succinyl-2-L-amino-6-oxoheptanedioate in the cytosol. Tetrahydrodipicolinate succinylase (EC 2.3.1.117), encoded by WP_072302854.1.
- H2O + O-Phospho-L-homoserine => Phosphate + L-Threonine in the cytosol. Threonine synthase (EC 4.2.3.1), encoded by WP_072302702.1.

Genes: WP_072303914.1, WP_072301719.1, WP_072304410.1, WP_072304245.1, WP_072302727.1, WP_072302613.1, WP_072302596.1, WP_072304560.1, WP_072303356.1, WP_072302854.1, WP_072302702.1

Subsystem: Threonine and Lysine Metabolism